Pathway: Fatty acid biosynthesis - Acidianus hospitalis
KEGG pathway aho00061
Organism: Acidianus hospitalis (Prokaryotes > Archaea > Thermoproteota > Acidianus)
Derived from the reference map by orthology, which does not show that the pathway is active here.
Class: Metabolism > Lipid metabolism

Reactions:
- Acetoacetyl-[acp] <=> (3R)-3-Hydroxybutanoyl-[acyl-carrier protein]. (3R)-3-Hydroxybutanoyl-[acyl-carrier protein] + NADP+ <=> Acetoacetyl-[acp] + NADPH + H+ (R04533, EC 1.1.1.100). Catalysed by 3-oxoacyl-[acyl-carrier protein] reductase: Ahos_0497, Ahos_0137, Ahos_1427.
- 3-Oxohexanoyl-[acp] <=> (3R)-3-Hydroxyhexanoyl-[acyl-carrier protein]. (3R)-3-Hydroxyhexanoyl-[acyl-carrier protein] + NADP+ <=> 3-Oxohexanoyl-[acp] + NADPH + H+ (R04953, EC 1.1.1.100). Catalysed by 3-oxoacyl-[acyl-carrier protein] reductase: Ahos_0497, Ahos_0137, Ahos_1427.
- 3-Oxooctanoyl-[acp] <=> (3R)-3-Hydroxyoctanoyl-[acyl-carrier protein]. (3R)-3-Hydroxyoctanoyl-[acyl-carrier protein] + NADP+ <=> 3-Oxooctanoyl-[acp] + NADPH + H+ (R04536, EC 1.1.1.100). Catalysed by 3-oxoacyl-[acyl-carrier protein] reductase: Ahos_0497, Ahos_0137, Ahos_1427.
- 3-Oxodecanoyl-[acp] <=> (3R)-3-Hydroxydecanoyl-[acyl-carrier protein]. (3R)-3-Hydroxydecanoyl-[acyl-carrier protein] + NADP+ <=> 3-Oxodecanoyl-[acp] + NADPH (R04534, EC 1.1.1.100). Catalysed by 3-oxoacyl-[acyl-carrier protein] reductase: Ahos_0497, Ahos_0137, Ahos_1427.
- 3-Oxododecanoyl-[acp] <=> (3R)-3-Hydroxydodecanoyl-[acyl-carrier protein]. (3R)-3-Hydroxydodecanoyl-[acyl-carrier protein] + NADP+ <=> 3-Oxododecanoyl-[acp] + NADPH + H+ (R04964, EC 1.1.1.100). Catalysed by 3-oxoacyl-[acyl-carrier protein] reductase: Ahos_0497, Ahos_0137, Ahos_1427.
- 3-Oxotetradecanoyl-[acp] <=> (3R)-3-Hydroxytetradecanoyl-[acyl-carrier protein]. (3R)-3-Hydroxytetradecanoyl-[acyl-carrier protein] + NADP+ <=> 3-Oxotetradecanoyl-[acp] + NADPH + H+ (R04566, EC 1.1.1.100). Catalysed by 3-oxoacyl-[acyl-carrier protein] reductase: Ahos_0497, Ahos_0137, Ahos_1427.
- 3-Oxohexadecanoyl-[acp] <=> (3R)-3-Hydroxypalmitoyl-[acyl-carrier protein]. (3R)-3-Hydroxypalmitoyl-[acyl-carrier protein] + NADP+ <=> 3-Oxohexadecanoyl-[acp] + NADPH + H+ (R04543, EC 1.1.1.100). Catalysed by 3-oxoacyl-[acyl-carrier protein] reductase: Ahos_0497, Ahos_0137, Ahos_1427.
- Hexadecanoic acid => Palmitoyl-CoA. ATP + Hexadecanoic acid + CoA <=> AMP + Palmitoyl-CoA + Diphosphate (R01280, EC 6.2.1.3). Catalysed by long-chain-fatty-acid---CoA ligase: Ahos_1269.
- 3-Oxoacyl-[acyl-carrier protein] <=> (3R)-3-Hydroxyacyl-[acyl-carrier protein]. (3R)-3-Hydroxyacyl-[acyl-carrier protein] + NADP+ <=> 3-Oxoacyl-[acyl-carrier protein] + NADPH + H+ (R02767, EC 1.1.1.100). Catalysed by 3-oxoacyl-[acyl-carrier protein] reductase: Ahos_0497, Ahos_0137, Ahos_1427.
- 3-Oxostearoyl-[acp] <=> (3R)-3-Hydroxyoctadecanoyl-[acyl-carrier protein]. 3-Oxostearoyl-[acp] + NADPH + H+ <=> (3R)-3-Hydroxyoctadecanoyl-[acyl-carrier protein] + NADP+ (R07763, EC 1.1.1.100). Catalysed by 3-oxoacyl-[acyl-carrier protein] reductase: Ahos_0497, Ahos_0137, Ahos_1427.
- Long-chain fatty acid => Long-chain acyl-CoA. ATP + Long-chain fatty acid + CoA <=> AMP + Diphosphate + Long-chain acyl-CoA (R00390, EC 6.2.1.3). Catalysed by long-chain-fatty-acid---CoA ligase: Ahos_1269.

Modules complete in this genome:
- beta-Oxidation, acyl-CoA synthesis (M00086)
